Monobactam biosynthesis - Methanocaldococcus sp. FS406-22
KEGG pathway mfs00261
Organism: Methanocaldococcus sp. FS406-22 (Prokaryotes > Archaea > Methanobacteriota > Methanocaldococcus)
Derived from the reference map by orthology, which does not show that the pathway is active here.
Only part of this genome's gene assignments is listed here.
Class: Metabolism > Biosynthesis of other secondary metabolites

Monobactams are beta-lactam antibiotics containing a monocyclic beta-lactam nucleus, which is structurally different from penicillin and cephalosporin core structures with another fused ring. This diagram shows biosynthesis of nocardicin A, a naturally occurring monobactam, via the pentapeptide formed by condensation of L-4-hydroxyphenylglycine (L-pHPG), L-arginine and L-serine. Other naturally occurring monobactams are also shown but the biosynthetic pathway is not yet fully characterized. Sulfazecin and other 3-aminomonobactamic acid derivatives are derived from serine or threonine, and tabtoxinine-beta-lactam is a phytotoxin. Aztreonam, a synthetic monobactam originally isolated as SQ 26,180 from Chromobacterium violaceum, is the first clinically used monobactam.

Reactions:
- Pyruvate + L-Aspartate 4-semialdehyde => (2S,4S)-4-Hydroxy-2,3,4,5-tetrahydrodipicolinate. L-Aspartate 4-semialdehyde + Pyruvate <=> (2S,4S)-4-Hydroxy-2,3,4,5-tetrahydrodipicolinate + H2O (R10147, EC 4.3.3.7). Catalysed by 4-hydroxy-tetrahydrodipicolinate synthase: MFS40622_1806.
